# Coenzyme metabolism > coenzyme A biosynthesis > pantothenate biosynthesis > ketopantoate hydroxymethyltransferase

Organism: Amborella trichopoda
Source: MapMan bin assignment (PLAZA 5.0)

Genes assigned to this bin (3):
- ATR0751G137
- ATR0751G082
- ATR0751G274

Identifier: 7.4.1.1
Parent bin: Coenzyme metabolism > coenzyme A biosynthesis > pantothenate biosynthesis
